Organism: Velocimicrobium porci. Proteins placed by automatic annotation (unreviewed entries).

Sub-pathway: L-cysteine from L-serine
Step 1 of 2: serine O-acetyltransferase (EC 2.3.1.30). Genes: cysE (FYJ58_01990, A0A6L5XVP7)
  L-serine + acetyl-CoA = O-acetyl-L-serine + CoA [RHEA:24560]
Step 2 of 2: cysteine synthase (EC 2.5.1.47). Genes: cysK (FYJ58_00615, A0A6L5XUC4), cysK (FYJ58_00590, A0A6L5XVJ8)
  O-acetyl-L-serine + hydrogen sulfide = L-cysteine + acetate [RHEA:14829]

Pathway: L-cysteine biosynthesis (amino-acid biosynthesis) in Velocimicrobium porci.
